Pentose and glucuronate interconversions in Accumulibacter phosphatis (strain UW-1)
Subsystem of Path2Models BMID000000140997, a genome-scale metabolic model of Accumulibacter phosphatis (strain UW-1). It holds 3 reactions and 7 genes.
The model assigns no subsystems; reactions are grouped by the KEGG pathway of their KEGG reaction, so a group may be only a fragment of its pathway. Arrows are two-way because the pipeline did not curate directions.

1. D-Ribulose-5-phosphate 3-epimerase, EC 5.1.3.1
   D-xylulose 5-phosphate(2-) ⇌ D-ribulose 5-phosphate(2-)  (intracellular)
   Genes: CAP2UW1_1173 or MetaCyc_GHXL_1181_MONOMER
   KEGG R01529

2. UTP:alpha-D-glucose-1-phosphate uridylyltransferase, EC 2.7.7.9
   H(+) + diphosphate(3-) + UDP-D-glucose(2-) ⇌ H(+) + UTP (3-) + alpha-D-glucose 1-phosphate(2-)  (intracellular)
   Genes: CAP2UW1_3404 or MetaCyc_GHXL_3434_MONOMER
   KEGG R00289

3. UDP-glucose:NAD+ 6-oxidoreductase, EC 1.1.1.22
   H2O + UDP-D-glucose(2-) + 2 NAD(+) ⇌ 3 H(+) + 2 NADH(2-) + UDP-alpha-D-glucuronate(3-)  (intracellular)
   Genes: CAP2UW1_3291 or MetaCyc_GHXL_2627_MONOMER or MetaCyc_GHXL_3321_MONOMER
   KEGG R00286